Organism: Brochothrix campestris FSL F6-1037. Proteins placed by automatic annotation (unreviewed entries).

Sub-pathway: 2-amino-4-hydroxy-6-hydroxymethyl-7,8-dihydropteridine diphosphate from 7,8-dihydroneopterin triphosphate
Step 3 of 4: dihydroneopterin aldolase (EC 4.1.2.25). Genes: BCAMP_10705 (W7CUH0)
  7,8-dihydroneopterin = 6-hydroxymethyl-7,8-dihydropterin + glycolaldehyde [RHEA:10540]
Step 4 of 4: 2-amino-4-hydroxy-6-hydroxymethyldihydropteridine diphosphokinase (EC 2.7.6.3). Genes: BCAMP_10710 (W7CB49)
  6-hydroxymethyl-7,8-dihydropterin + ATP = (7,8-dihydropterin-6-yl)methyl diphosphate + AMP + H(+) [RHEA:11412]

Sub-pathway: 7,8-dihydrofolate from 2-amino-4-hydroxy-6-hydroxymethyl-7,8-dihydropteridine diphosphate and 4-aminobenzoate
Step 1 of 2: dihydropteroate synthase (EC 2.5.1.15). Genes: BCAMP_10700 (W7CHZ8)
  (7,8-dihydropterin-6-yl)methyl diphosphate + 4-aminobenzoate = 7,8-dihydropteroate + diphosphate [RHEA:19949]

Sub-pathway: 5,6,7,8-tetrahydrofolate from 7,8-dihydrofolate
Step 1 of 1: dihydrofolate reductase (EC 1.5.1.3). Genes: BCAMP_10835 (W7CH87)
  (6S)-5,6,7,8-tetrahydrofolate + NADP(+) = 7,8-dihydrofolate + NADPH + H(+) [RHEA:15009]

Pathway: tetrahydrofolate biosynthesis (cofactor biosynthesis) in Brochothrix campestris FSL F6-1037.
